Predicted complex RBM3-SAFB-SAFB2
Organism: Homo sapiens
Complex Portal accession: CPX-13910

Components:
RBM3 (RNA-binding protein 3, UniProt P98179)
SAFB2 (Scaffold attachment factor B2, UniProt Q14151)
SAFB (Scaffold attachment factor B1, UniProt Q15424)

hu.MAP: huMAP3_09510.1
Evidence: machine learning method evidence used in automatic assertion (ECO:0008004)